NAD(+) biosynthesis in Phaeobacter porticola

Class: Cofactor biosynthesis. Proteins placed by automatic annotation (unreviewed entries).

Sub-pathway: iminoaspartate from L-aspartate (dehydrogenase route)
Step 1 of 1: aspartate dehydrogenase (EC 1.4.1.21). Genes: nadX (PhaeoP97_03807, A0A1L3IAJ4)
  L-aspartate + NAD(+) + H2O = oxaloacetate + NH4(+) + NADH + H(+) [RHEA:11788]
  L-aspartate + NADP(+) + H2O = oxaloacetate + NH4(+) + NADPH + H(+) [RHEA:11784]

Sub-pathway: iminoaspartate from L-aspartate (oxidase route)
Step 1 of 1: L-aspartate oxidase (EC 1.4.3.16). Genes: PhaeoP97_00732 (A0A1L3I247)
  L-aspartate + O2 = iminosuccinate + H2O2 [RHEA:25876]

Sub-pathway: nicotinate D-ribonucleotide from nicotinate
Step 1 of 1: nicotinate phosphoribosyltransferase (EC 6.3.4.21). Genes: pncB (PhaeoP97_00069, A0A1L3I099)
  5-phospho-alpha-D-ribose 1-diphosphate + nicotinate + ATP + H2O = nicotinate beta-D-ribonucleotide + ADP + phosphate + diphosphate [RHEA:36163]

Sub-pathway: quinolinate from L-kynurenine
Step 2 of 3: kynureninase (EC 3.7.1.3). Genes: PhaeoP97_03815 (A0A1L3IAM3)
  L-kynurenine + H2O = anthranilate + L-alanine + H(+) [RHEA:16813]
  3-hydroxy-L-kynurenine + H2O = 3-hydroxyanthranilate + L-alanine + H(+) [RHEA:25143]
Step 2 of 3: kynureninase (EC 3.7.1.3). Genes: kynU (PhaeoP97_00969, A0A1L3I2R7)
  3-hydroxy-L-kynurenine + H2O = 3-hydroxyanthranilate + L-alanine + H(+) [RHEA:25143]
  L-kynurenine + H2O = anthranilate + L-alanine + H(+) [RHEA:16813]
Step 3 of 3: 3-hydroxyanthranilate 3,4-dioxygenase (EC 1.13.11.6). Genes: nbaC (PhaeoP97_03818, A0A1L3IAW5)
  3-hydroxyanthranilate + O2 = (2Z,4Z)-2-amino-3-carboxymuconate 6-semialdehyde [RHEA:17953]

Sub-pathway: quinolinate from iminoaspartate
Step 1 of 1: quinolinate synthase (EC 2.5.1.72). Genes: nadA (PhaeoP97_00733, A0A1L3I1Z9)
  iminosuccinate + dihydroxyacetone phosphate = quinolinate + phosphate + 2 H2O + H(+) [RHEA:25888]

Sub-pathway: nicotinate D-ribonucleotide from quinolinate
Step 1 of 1: nicotinate-nucleotide diphosphorylase (carboxylating) (EC 2.4.2.19). Genes: nadC (PhaeoP97_00731, A0A1L3I219)
  nicotinate beta-D-ribonucleotide + CO2 + diphosphate = quinolinate + 5-phospho-alpha-D-ribose 1-diphosphate + 2 H(+) [RHEA:12733]

Sub-pathway: deamido-NAD(+) from nicotinate D-ribonucleotide
Step 1 of 1: nicotinate-nucleotide adenylyltransferase (EC 2.7.7.18). Genes: nadD (PhaeoP97_02571, A0A1L3I773)
  nicotinate beta-D-ribonucleotide + ATP + H(+) = deamido-NAD(+) + diphosphate [RHEA:22860]

Sub-pathway: NAD(+) from deamido-NAD(+) (L-Gln route)
Step 1 of 1: NAD(+) synthase (glutamine-hydrolyzing) (EC 6.3.5.1). Genes: nadE (PhaeoP97_02589, A0A1L3I743)
  deamido-NAD(+) + L-glutamine + ATP + H2O = L-glutamate + AMP + diphosphate + NAD(+) + H(+) [RHEA:24384]
